One subsystem of EMBL GEMs Paenibacillus odorifer DSM 15391, a genome-scale metabolic model of Paenibacillus odorifer DSM 15391: 13 reactions and 15 genes.
The model file names no subsystems; reactions are grouped by the subsystem or pathway that their identifiers have in BiGG, VMH, KEGG or MetaCyc, so a group may be only a fragment of its pathway.

reaction | equation | compartment | EC | gene rule | PMID
Alanyl aminopeptidase (cys-gly) | Cys-Gly + H2O -> L-Cysteine + Glycine | cytosol | 3.4.13.18 | PODO_RS19330 or WP_038572734.1 or PODO_RS23285 or WP_038574192.1 | -
Cysteine synthase  Thiosulfate | O-Acetyl-L-serine + Reduced thioredoxin + Thiosulfate <-> Acetate + L-Cysteine + H+ + Sulfite + Oxidized thioredoxin | cytosol | 2.5.1.47, 2.5.1.49, 4.2.99.8 | cysK | -
Cysteine Desulfhydrase | L-Cysteine + H2O -> Hydrogen sulfide + Ammonium + Pyruvate | cytosol | 4.4.1.8 | PODO_RS08220 | -
Cysteine synthase | O-Acetyl-L-serine + Hydrogen sulfide -> Acetate + L-Cysteine + H+ | cytosol | 2.5.1.65 | cysK or cysK or cysK | -
Cysteine desulfurase | L-Cysteine -> L-Alanine + Sulfur | cytosol | - | PODO_RS23285 | -
Cysteine transaminase | 2-Oxoglutarate + L-Cysteine <-> L-Glutamate + Mercaptopyruvate | cytosol | 2.6.1.3 | PODO_RS22535 | -
Cysteine synthase | O-Acetyl-L-serine + Hydrogen sulfide -> Acetate + L-Cysteine | cytosol | 2.5.1.47, 2.5.1.65 | cysK | -
Sulfate adenyltransferase | ATP + GTP + H2O + Sulfate -> Adenosine 5'-phosphosulfate + GDP + Phosphate + Diphosphate | cytosol | 2.7.7.4 | tuf | -
Adenylyl-sulfate kinase | Adenosine 5'-phosphosulfate + ATP -> ADP + H+ + 3'-Phosphoadenylyl sulfate | cytosol | 2.7.1.25 | cysC or PODO_RS24025 | -
Phosphoadenylyl-sulfate reductase (thioredoxin) | 3'-Phosphoadenylyl sulfate + Reduced thioredoxin -> 2 H+ + Adenosine 3',5'-bisphosphate + Sulfite + Oxidized thioredoxin | cytosol | 1.8.4.8 | trxA or PODO_RS26855 | -
3',5'-bisphosphate nucleotidase | H2O + Adenosine 3',5'-bisphosphate -> AMP + Phosphate | cytosol | 3.1.3.7 | - | -
Serine O-acetyltransferase | Acetyl-CoA + L-Serine <-> O-Acetyl-L-serine + CoA | cytosol | 2.3.1.30 | cysE or WP_080742453.1 | -
O-acetyl-L-serine sulfhydrylase | O-Acetyl-L-serine + Thiosulfate -> Acetate + S-Sulfo-L-cysteine | cytosol | 2.5.1.47 | cysK or fliI or PODO_RS08220 | -

Genes: cysC, PODO_RS24025, cysK, PODO_RS19330, WP_038572734.1, PODO_RS23285, WP_038574192.1, PODO_RS08220, PODO_RS22535, trxA, PODO_RS26855, tuf, cysE, WP_080742453.1, fliI

Subsystem: Cysteine Metabolism